Carbohydrate metabolism > sucrose metabolism > biosynthesis > cytosolic triose-phosphate isomerase
Trifolium pratense, MapMan bin assignment (PLAZA 5.0)

Identifier: 3.1.2.1
Parent bin: Carbohydrate metabolism > sucrose metabolism > biosynthesis

Genes assigned to this bin (1):
- TPR.G34260
